Pathway: Oxidative phosphorylation - Salinisphaera sp. LB1
KEGG pathway saln00190
Organism: Salinisphaera sp. LB1 (Prokaryotes > Bacteria > other Gammaproteobacteria > Salinisphaera)
Derived from the reference map by orthology, which does not show that the pathway is active here.
Class: Metabolism > Energy metabolism

## Reactions
  Succinate + Quinone => Fumarate + Hydroquinone. Quinone + Succinate <=> Hydroquinone + Fumarate (R02164, EC 1.3.5.1). Catalysed by succinate dehydrogenase flavoprotein subunit: SALB1_2758; succinate dehydrogenase iron-sulfur subunit: SALB1_2759, SALB1_3751; succinate dehydrogenase cytochrome b subunit: SALB1_2756; succinate dehydrogenase membrane anchor subunit: SALB1_2757.
  Ubiquinone + NADH + H+ => Ubiquinol + NAD+. Ubiquinone + NADH + H+ + 4 H+ <=> Ubiquinol + NAD+ + 4 H+ (R11945, EC 7.1.1.2). Catalysed by NADH-quinone oxidoreductase subunit A: SALB1_2216; NADH-quinone oxidoreductase subunit B: SALB1_2215; NADH-quinone oxidoreductase subunit E: SALB1_2213; NADH-quinone oxidoreductase subunit F: SALB1_2212; NADH-quinone oxidoreductase subunit G: SALB1_2211; NADH-quinone oxidoreductase subunit H: SALB1_2210; NADH-quinone oxidoreductase subunit I: SALB1_2209; NADH-quinone oxidoreductase subunit J: SALB1_2208; NADH-quinone oxidoreductase subunit K: SALB1_2207; NADH-quinone oxidoreductase subunit L: SALB1_2206; NADH-quinone oxidoreductase subunit M: SALB1_2205; NADH-quinone oxidoreductase subunit N: SALB1_2204; NADH-quinone oxidoreductase subunit C/D: SALB1_2214.

## Other genes on the map
  SALB1_1020: NADH dehydrogenase [K03885; EC 1.6.5.9]
  SALB1_0411: Heme O synthase, protoheme IX farnesyltransferase COX10-CtaB [K02257; EC 2.5.1.141]
  SALB1_0602: Cytochrome O ubiquinol oxidase subunit IV [K02300]
  SALB1_1863: Cytochrome O ubiquinol oxidase subunit IV [K02300]
  SALB1_0601: Cytochrome O ubiquinol oxidase subunit III [K02299]
  SALB1_1862: Cytochrome O ubiquinol oxidase subunit III [K02299]
  SALB1_0600: Cytochrome O ubiquinol oxidase subunit I [K02298; EC 7.1.1.3]
  SALB1_1861: Cytochrome O ubiquinol oxidase subunit I [K02298; EC 7.1.1.3]
  SALB1_0599: Cytochrome O ubiquinol oxidase subunit II [K02297; EC 7.1.1.3]
  SALB1_1860: Cytochrome O ubiquinol oxidase subunit II [K02297; EC 7.1.1.3]
  SALB1_2377: Cytochrome d ubiquinol oxidase subunit I [K00425; EC 7.1.1.7]
  SALB1_0951: Cytochrome d ubiquinol oxidase subunit I [K00425; EC 7.1.1.7]
  SALB1_2378: putative Cytochrome bd2, subunit II [K00426; EC 7.1.1.7]
  SALB1_0950: Cytochrome d ubiquinol oxidase subunit II [K00426; EC 7.1.1.7]
  SALB1_1479: ATP synthase alpha chain [K02111; EC 7.1.2.2, 7.2.2.1]
  SALB1_1481: ATP synthase beta chain [K02112; EC 7.1.2.2, 7.2.2.1]
  SALB1_1480: ATP synthase gamma chain [K02115]
  SALB1_1478: ATP synthase delta chain [K02113]
  SALB1_1482: ATP synthase epsilon chain [K02114]
  SALB1_3752: ATP synthase epsilon chain [K02114]
  SALB1_1475: ATP synthase F0 sector subunit a [K02108]
  SALB1_1477: ATP synthase F0 sector subunit b [K02109]
  SALB1_1476: ATP synthase F0 sector subunit c [K02110]
  SALB1_2944: Lead, cadmium, zinc and mercury transporting ATPase [K01535; EC 7.1.2.1]
  SALB1_2278: Inorganic pyrophosphatase [K01507; EC 3.6.1.1]
  SALB1_0815: Polyphosphate kinase [K00937; EC 2.7.4.1]
  SALB1_3023: UDP-galactose-lipid carrier transferase [K22468; EC 2.7.4.34]

## Modules complete in this genome
  NADH:quinone oxidoreductase, prokaryotes (M00144)
  Succinate dehydrogenase, prokaryotes (M00149)
  Cytochrome o ubiquinol oxidase (M00417)
  F-type ATPase, prokaryotes and chloroplasts (M00157)
